3-deoxy-D-manno-octulosonate biosynthesis in Microbulbifer aggregans

Class: Carbohydrate biosynthesis. Proteins placed by automatic annotation (unreviewed entries).

Sub-pathway: 3-deoxy-D-manno-octulosonate from D-ribulose 5-phosphate
Step 2 of 3: 3-deoxy-8-phosphooctulonate synthase (EC 2.5.1.55). Genes: kdsA (AUP74_02033, A0A1C9W8I8)
  D-arabinose 5-phosphate + phosphoenolpyruvate + H2O = 3-deoxy-alpha-D-manno-2-octulosonate-8-phosphate + phosphate [RHEA:14053]
